Acetyl-CoA biosynthesis in Borreliella lanei

Class: Metabolic intermediate biosynthesis. Proteins placed by automatic annotation (unreviewed entries).

Sub-pathway: acetyl-CoA from acetate
Step 1 of 2: acetate kinase (EC 2.7.2.1). Genes: ackA (HNQ06_000220, A0A7W9ZAB1)
  acetate + ATP = acetyl phosphate + ADP [RHEA:11352]
